Regulon: Araip.NP0MM targets
Species: Arachis ipaensis
Database: PlantRegMap
Method: promoter scan with the factor's binding motif, no further support

Genes with the motif in their promoter (181):
Araip.00XE0, Araip.02Z8U, Araip.079D5, Araip.0P53G, Araip.0QV33, Araip.0U4IT, Araip.0V1I2, Araip.12GUL, Araip.14FTC, Araip.1P8MY, Araip.1Q1XN, Araip.1QN92, Araip.1ZM0G, Araip.22R28, Araip.25GXQ, Araip.2986K, Araip.2QF0G, Araip.2TV8T, Araip.2U4MN, Araip.33RQP, Araip.34YYM, Araip.38KKK, Araip.3Q8UK, Araip.3S81E, Araip.3TL5Q,
Araip.3Y9L4, Araip.40N3F, Araip.42F8E, Araip.486II, Araip.4B8IF, Araip.4G3H9, Araip.4J8W1, Araip.4PE9T, Araip.4R374, Araip.50DA0, Araip.5HW0A, Araip.5YY6T, Araip.66LH8, Araip.67Z7X, Araip.6GF41, Araip.6H6ZT, Araip.6X406, Araip.70JVC, Araip.71HA7, Araip.7V9MI, Araip.7WV1U, Araip.8052H, Araip.85I7Y, Araip.9H3J2, Araip.9X9AL,
Araip.A6KBC, Araip.AIB2W, Araip.AS3YV, Araip.B3PL0, Araip.B43R9, Araip.B522D, Araip.B6GK5, Araip.C1WRG, Araip.C51U8, Araip.CJF2Q, Araip.CP9VM, Araip.D4SGT, Araip.DB8C8, Araip.DHN5F, Araip.DJ3SV, Araip.DLK8H, Araip.E3Z66, Araip.E43D4, Araip.E5TT0, Araip.EJ8QD, Araip.ER14W, Araip.F2QIR, Araip.F4I7X, Araip.F6VE5, Araip.F81BN,
Araip.GVK2U, Araip.H0WP5, Araip.H2915, Araip.HF7Z2, Araip.HI7F2, Araip.HV2UL, Araip.I5WUC, Araip.IHM6Q, Araip.IQY7K, Araip.J41VC, Araip.J5BBQ, Araip.J91XH, Araip.JH5WH, Araip.JIL9K, Araip.JN4EG, Araip.JVE7W, Araip.JYI22, Araip.K5G86, Araip.K65JZ, Araip.K8I38, Araip.KJ2C5, Araip.KKN49, Araip.KL1K8, Araip.KVG44, Araip.L270U,
Araip.L4ZBL, Araip.L69HC, Araip.L6VN3, Araip.L9M83, Araip.LH8GG, Araip.LLH9E, Araip.LS322, Araip.LU1J2, Araip.LZA2Y, Araip.M5J6B, Araip.M93W9, Araip.MD6LN, Araip.ME0QQ, Araip.MKV8R, Araip.MS70S, Araip.MX3LF, Araip.N3NWL, Araip.N8R09, Araip.NFF6I, Araip.NHQ55, Araip.P12J8, Araip.P619E, Araip.PA4LD, Araip.PEJ3S, Araip.PT0MJ,
Araip.Q0NBV, Araip.Q32IE, Araip.Q6KXG, Araip.Q9JQW, Araip.QP9W2, Araip.R2MVZ, Araip.R3WT8, Araip.R88Z4, Araip.R8WCI, Araip.RAD53, Araip.RBV9P, Araip.RY8YL, Araip.RYF1B, Araip.RYG08, Araip.S1T39, Araip.S5MTR, Araip.S6J4N, Araip.SJD5D, Araip.SRA93, Araip.SS53P, Araip.SSD92, Araip.T2824, Araip.T741J, Araip.TK5D4, Araip.TYA8W,
Araip.U46FT, Araip.U4VN0, Araip.U6RZ5, Araip.UJ50A, Araip.UVY0A, Araip.V3D5V, Araip.V4ZAL, Araip.V7508, Araip.VBV5N, Araip.VJ3PY, Araip.W1Y00, Araip.W8HBY, Araip.W9ZEB, Araip.WD45U, Araip.WXR0M, Araip.WY8S1, Araip.X5G7Y, Araip.XA6QM, Araip.XP634, Araip.XS1ZW, Araip.Y26KW, Araip.Y2ELZ, Araip.Y4C8S, Araip.YT7PR, Araip.YZ20X,
Araip.Z24R2, Araip.Z3RIJ, Araip.Z4V3R, Araip.Z8WL1, Araip.ZU4AQ, Araip.ZV92Z
